A KEGG organism pathway
Organism: Streptomyces decoyicus (Prokaryotes > Bacteria > Actinomycetota > Streptomyces)
Projected from a reference pathway through KEGG orthologs, so not all of it need apply to this organism.

[Reaction sequence 1]
Step 1: 3-Phospho-D-glycerate => 3-Phosphonooxypyruvate. 3-Phospho-D-glycerate + NAD+ <=> 3-Phosphonooxypyruvate + NADH + H+ (R01513, EC 1.1.1.95). Catalysed by D-3-phosphoglycerate dehydrogenase / 2-oxoglutarate reductase: serA (K7C20_26090), K7C20_31770.
Step 2: 3-Phosphonooxypyruvate => O-Phospho-L-serine. O-Phospho-L-serine + 2-Oxoglutarate <=> 3-Phosphonooxypyruvate + L-Glutamate (R04173, EC 2.6.1.52). Catalysed by phosphoserine aminotransferase: serC (K7C20_22285).
Step 3: O-Phospho-L-serine => L-Serine. O-Phospho-L-serine + H2O <=> L-Serine + Orthophosphate (R00582, EC 3.1.3.3). Catalysed by phosphoserine phosphatase: K7C20_05015, serB (K7C20_08530), K7C20_19275.

[Reaction sequence 2]
Step 1: 5-Amino-6-(1-D-ribitylamino)uracil => 5-Amino-5-(4-hydroxybenzyl)-6-(D-ribitylimino)-5,6-dihydrouracil. 5-Amino-6-(1-D-ribitylamino)uracil + L-Tyrosine + S-Adenosyl-L-methionine <=> 5-Amino-5-(4-hydroxybenzyl)-6-(D-ribitylimino)-5,6-dihydrouracil + Iminoglycine + L-Methionine + 5'-Deoxyadenosine (R12161, EC 2.5.1.147). Catalysed by FO synthase: K7C20_15990.
Step 2: 5-Amino-5-(4-hydroxybenzyl)-6-(D-ribitylimino)-5,6-dihydrouracil => 7,8-Didemethyl-8-hydroxy-5-deazariboflavin. 5-Amino-5-(4-hydroxybenzyl)-6-(D-ribitylimino)-5,6-dihydrouracil + S-Adenosyl-L-methionine <=> 7,8-Didemethyl-8-hydroxy-5-deazariboflavin + Ammonia + L-Methionine + 5'-Deoxyadenosine (R12162, EC 4.3.1.32). Catalysed by FO synthase: K7C20_15990.
Step 3: New starting compound: (2S)-2-Phospholactate => (2S)-Lactyl-2-diphospho-5'-guanosine. (2S)-2-Phospholactate + GTP <=> (2S)-Lactyl-2-diphospho-5'-guanosine + Diphosphate (R09397, EC 2.7.7.68). Catalysed by 2-phospho-L-lactate/phosphoenolpyruvate guanylyltransferase: cofC (K7C20_26345).
Step 4: (2S)-Lactyl-2-diphospho-5'-guanosine + 7,8-Didemethyl-8-hydroxy-5-deazariboflavin => Coenzyme F420-0. 7,8-Didemethyl-8-hydroxy-5-deazariboflavin + (2S)-Lactyl-2-diphospho-5'-guanosine <=> Coenzyme F420-0 + GMP (R09398, EC 2.7.8.28). Catalysed by LPPG:FO 2-phospho-L-lactate transferase: cofD (K7C20_14505).
Step 5: Coenzyme F420-0 => Coenzyme F420-1. Coenzyme F420-0 + GTP + L-Glutamate <=> Coenzyme F420-1 + GDP + Orthophosphate (R09399, EC 6.3.2.31). Catalysed by dehydro coenzyme F420 reductase / coenzyme F420-0:L-glutamate ligase / coenzyme F420-1:gamma-L-glutamate ligase: K7C20_14510.
Step 6: Coenzyme F420-1 => Coenzyme F420. Coenzyme F420-1 + GTP + L-Glutamate <=> Coenzyme F420 + GDP + Orthophosphate (R09400, EC 6.3.2.34). Catalysed by dehydro coenzyme F420 reductase / coenzyme F420-0:L-glutamate ligase / coenzyme F420-1:gamma-L-glutamate ligase: K7C20_14510.

[Reaction sequence 3 (genes listed for only part of it)]
Step 1: Glycine => L-Serine. 5,10-Methylenetetrahydrofolate + Glycine + H2O <=> Tetrahydrofolate + L-Serine (R00945, EC 2.1.2.1). Catalysed by glycine hydroxymethyltransferase: K7C20_23030, K7C20_25300, K7C20_25830.
Step 2: L-Serine => Hydroxypyruvate. Reaction R00588. No gene is listed for this step.
Step 3: Hydroxypyruvate => D-Glycerate. Reaction R01388. No gene is listed for this step.
Step 4: D-Glycerate => 2-Phospho-D-glycerate. Reaction R08572. No gene is listed for this step.
Step 5: 2-Phospho-D-glycerate <=> Phosphoenolpyruvate. 2-Phospho-D-glycerate <=> Phosphoenolpyruvate + H2O (R00658, EC 4.2.1.11). Catalysed by enolase 1/2/3: eno (K7C20_35620), eno (K7C20_15105).
Step 6: Phosphoenolpyruvate => Oxaloacetate. Orthophosphate + Oxaloacetate <=> H2O + Phosphoenolpyruvate + CO2 (R00345, EC 4.1.1.31). Catalysed by phosphoenolpyruvate carboxylase: ppc (K7C20_15265).
Step 7: Oxaloacetate => (S)-Malate. (S)-Malate + NAD+ <=> Oxaloacetate + NADH + H+ (R00342, EC 1.1.1.37). Catalysed by malate dehydrogenase: K7C20_22785.
Step 8: (S)-Malate => L-Malyl-CoA. Reaction R01256. No gene is listed for this step.
Step 9: L-Malyl-CoA => Glyoxylate. L-Malyl-CoA <=> Acetyl-CoA + Glyoxylate (R00473, EC 4.1.3.24). Catalysed by malyl-CoA/(S)-citramalyl-CoA lyase: K7C20_34930.
Step 10: Glyoxylate => Glycine. Reaction R00588. No gene is listed for this step.

[Reaction sequence 4 (genes listed for only part of it)]
Step 1: D-Ribulose 5-phosphate + Formaldehyde => D-arabino-Hex-3-ulose 6-phosphate. Reaction R05338. No gene is listed for this step.
Step 2: D-arabino-Hex-3-ulose 6-phosphate => D-Fructose 6-phosphate. Reaction R05339. No gene is listed for this step.
Step 3: D-Fructose 6-phosphate => D-Fructose 1,6-bisphosphate. ATP + D-Fructose 6-phosphate <=> ADP + D-Fructose 1,6-bisphosphate (R00756, EC 2.7.1.11). Catalysed by ATP-dependent phosphofructokinase / diphosphate-dependent phosphofructokinase: K7C20_25625, K7C20_34280, K7C20_10070.
Step 4: D-Fructose 1,6-bisphosphate <=> D-Glyceraldehyde 3-phosphate. D-Fructose 1,6-bisphosphate <=> Glycerone phosphate + D-Glyceraldehyde 3-phosphate (R01068, EC 4.1.2.13). Catalysed by fructose-bisphosphate aldolase, class II: fbaA (K7C20_17840), K7C20_30740.

[Further reactions]
* Acetate <=> Acetyl phosphate. ATP + Acetate <=> ADP + Acetyl phosphate (R00315, EC 2.7.2.1). Catalysed by acetate kinase: K7C20_25615.
* Acetyl phosphate <=> Acetyl-CoA. Acetyl-CoA + Orthophosphate <=> CoA + Acetyl phosphate (R00230, EC 2.3.1.8). Catalysed by phosphate acetyltransferase: pta (K7C20_25620).
* Acetate <=> Acetyl-CoA. ATP + Acetate + CoA <=> AMP + Diphosphate + Acetyl-CoA (R00235, EC 6.2.1.1). Catalysed by acetyl-CoA synthetase: acs (K7C20_20515), K7C20_29260.
* D-Glyceraldehyde 3-phosphate => (5-Formylfuran-3-yl)methyl phosphate. (5-Formylfuran-3-yl)methyl phosphate + Orthophosphate + 2 H2O <=> 2 D-Glyceraldehyde 3-phosphate (R10935, EC 4.2.3.153). Catalysed by (5-formylfuran-3-yl)methyl phosphate synthase: K7C20_00885.
* (2R)-O-Phospho-3-sulfolactate => (2R)-3-Sulfolactate. (2R)-O-Phospho-3-sulfolactate + H2O <=> (2R)-3-Sulfolactate + Orthophosphate (R05789, EC 3.1.3.71). Catalysed by 2-phosphosulfolactate phosphatase: K7C20_36945.
* (2R)-3-Sulfolactate => 3-Sulfopyruvate. (2R)-3-Sulfolactate + NAD+ <=> 3-Sulfopyruvate + NADH + H+ (R07136, EC 1.1.1.37). Catalysed by malate dehydrogenase: K7C20_22785.
* D-Fructose 1,6-bisphosphate => D-Fructose 6-phosphate. D-Fructose 1,6-bisphosphate + H2O <=> D-Fructose 6-phosphate + Orthophosphate (R00762, EC 3.1.3.11). Catalysed by fructose-1,6-bisphosphatase II: glpX (K7C20_23995).
* L-Serine => 5,10-Methylenetetrahydromethanopterin. L-Serine + 5,6,7,8-Tetrahydromethanopterin <=> 5,10-Methylenetetrahydromethanopterin + Glycine + H2O (R09099, EC 2.1.2.1). Catalysed by glycine hydroxymethyltransferase: K7C20_23030, K7C20_25300, K7C20_25830.
* 2-Phospho-D-glycerate <=> 3-Phospho-D-glycerate (R01518, EC 5.4.2.11). Catalysed by 2,3-bisphosphoglycerate-dependent phosphoglycerate mutase: K7C20_21660; 2,3-bisphosphoglycerate-dependent phosphoglycerate mutase: K7C20_07930.
* Phosphoenolpyruvate => Enolpyruvoyl-2-diphospho-5'-guanosine. Phosphoenolpyruvate + GTP <=> Enolpyruvoyl-2-diphospho-5'-guanosine + Diphosphate (R12646, EC 2.7.7.105). Catalysed by 2-phospho-L-lactate/phosphoenolpyruvate guanylyltransferase: cofC.
* Enolpyruvoyl-2-diphospho-5'-guanosine + 7,8-Didemethyl-8-hydroxy-5-deazariboflavin => Dehydro coenzyme F420-0. Enolpyruvoyl-2-diphospho-5'-guanosine + 7,8-Didemethyl-8-hydroxy-5-deazariboflavin <=> GMP + Dehydro coenzyme F420-0 (R12648, EC 2.7.8.28). Catalysed by LPPG:FO 2-phospho-L-lactate transferase: cofD.
* Dehydro coenzyme F420-0 => Coenzyme F420-0. Coenzyme F420-0 + FMN <=> Dehydro coenzyme F420-0 + Reduced FMN (R12720, EC 1.3.8.17). Catalysed by dehydro coenzyme F420 reductase / coenzyme F420-0:L-glutamate ligase / coenzyme F420-1:gamma-L-glutamate ligase: K7C20_14510.
* Formate => CO2. Formate + NAD+ <=> H+ + CO2 + NADH (R00519, EC 1.17.1.9). Catalysed by formate dehydrogenase major subunit: K7C20_32955; formate dehydrogenase iron-sulfur subunit: K7C20_32950; formate dehydrogenase subunit gamma: K7C20_07350.
* Formaldehyde => Formate. Formaldehyde + NAD+ + H2O <=> Formate + NADH + H+ (R00604, EC 1.2.1.46). Catalysed by glutathione-independent formaldehyde dehydrogenase: K7C20_35595.
* S-(Hydroxymethyl)glutathione => S-Formylglutathione. S-(Hydroxymethyl)glutathione + NAD+ <=> S-Formylglutathione + NADH + H+ (R06983, EC 1.1.1.284). Catalysed by S-(hydroxymethyl)glutathione dehydrogenase / alcohol dehydrogenase: K7C20_07505, K7C20_11050.

[Compounds on the reference map, across all species]
CO2; Pyruvate; Acetyl-CoA; Acetate; Oxaloacetate; Glycine; Glyoxylate; Formate; L-Serine; Formaldehyde; Phosphoenolpyruvate; L-Tyrosine; D-Fructose 6-phosphate; Tetrahydrofolate; Glycerone phosphate; D-Glyceraldehyde 3-phosphate; Methanol; 5,10-Methylenetetrahydrofolate; (S)-Malate; Hydroxypyruvate; Glycerone; 3-Phospho-D-glycerate; D-Ribulose 5-phosphate; Methylamine; Acetyl phosphate; D-Xylulose 5-phosphate; CO; D-Glycerate; 2-Oxoadipate; D-Fructose 1,6-bisphosphate; Tyramine; Dimethylamine; Trimethylamine; Sulfoacetaldehyde; 2-Phospho-D-glycerate; Methanofuran; Coenzyme F420; Formylmethanofuran; O-Phospho-L-serine; S-Formylglutathione; N-Methyl-L-glutamate; Reduced coenzyme F420; Trimethylamine N-oxide; 5,6,7,8-Tetrahydromethanopterin; 5-Formyl-5,6,7,8-tetrahydromethanopterin; Methane; 3-Phosphonooxypyruvate; Coenzyme M; 2-(Methylthio)ethanesulfonate; 5,10-Methenyltetrahydromethanopterin; L-Malyl-CoA; 5,10-Methylenetetrahydromethanopterin; 5-Methyl-5,6,7,8-tetrahydromethanopterin; Coenzyme B; 5-Amino-6-(1-D-ribitylamino)uracil; Coenzyme M 7-mercaptoheptanoylthreonine-phosphate heterodisulfide; 3-Sulfopyruvate; D-arabino-Hex-3-ulose 6-phosphate; (2R)-O-Phospho-3-sulfolactate; (2R)-3-Sulfolactate; S-(Hydroxymethyl)glutathione; (R)-(Homo)2-citrate; 2-Oxopimelate; 2-Oxosuberate; 7-Oxoheptanoic acid; 7-Mercaptoheptanoic acid; 7-Mercaptoheptanoylthreonine; (-)-threo-Iso(homo)2-citrate; (R)-(Homo)3-citrate; (-)-threo-Iso(homo)3-citrate; 5-Methyl-H4SPT; Tetrahydrosarcinapterin; Coenzyme F420-3; Coenzyme F420-1; Coenzyme F420-0; 7,8-Didemethyl-8-hydroxy-5-deazariboflavin; (2S)-Lactyl-2-diphospho-5'-guanosine; (2S)-2-Phospholactate; cis-(Homo)2-aconitate; cis-(Homo)3-aconitate; gamma-Glutamyltyramine; (5-Formylfuran-3-yl)methyl phosphate; [5-(Aminomethyl)furan-3-yl]methyl phosphate; [5-(Aminomethyl)furan-3-yl]methyl diphosphate; (4-{4-[2-(gamma-L-Glutamylamino)ethyl]phenoxymethyl}furan-2-yl)methanamine; 5-Amino-5-(4-hydroxybenzyl)-6-(D-ribitylimino)-5,6-dihydrouracil; Dehydro coenzyme F420-0; Enolpyruvoyl-2-diphospho-5'-guanosine

This pathway is Methane metabolism - Streptomyces decoyicus.
KEGG pathway sdw00680
Class: Metabolism > Energy metabolism

Methane is metabolized principally by methanotrophs and methanogens in the global carbon cycle. Methanotrophs consume methane as the only source of carbon, while methanogens produce methane as a metabolic byproduct. Methylotrophs, which are microorganisms that can obtain energy for growth by oxidizing one-carbon compounds, such as methanol and methane, are situated between methanotrophs and methanogens. Methanogens can obtain energy for growth by converting a limited number of substrates to methane under anaerobic conditions. Three types of methanogenic pathways are known: CO2 to methane, methanol to methane, and acetate to methane. Methanogens use 2-mercaptoethanesulfonate (CoM; coenzyme M) as the terminal methyl carrier in methanogenesis and have four enzymes for CoM biosynthesis. Coenzyme B-Coenzyme M heterodisulfide reductase (Hdr), requiring for the final reaction steps of methanogenic pathway, is divided into two types: cytoplasmic HdrABC in most methanogens and membrane-bound HdrED in Methanosarcina species. In methanotrophs and methyltrophs methane is oxidized to form formaldehyde, which is at the diverging point for further oxidation to CO2 for energy source and assimilation for biosynthesis. There are three pathways that convert formaldehyde to C2 or C3 compounds: serine pathway, ribulose monophosphate pathway, and xylulose monophosphate pathway. The first two pathways are found in prokaryotes and the third is found in yeast. As a special case of methylotrophs, various amines can be used as carbon sources in trimethylamine metabolism.

[Modules complete in this genome]
* Serine biosynthesis, glycerate-3P => serine (M00020)

[Related pathways]
* Glycolysis / Gluconeogenesis; Pentose phosphate pathway; Glycine, serine and threonine metabolism; Lysine biosynthesis; Glyoxylate and dicarboxylate metabolism; Other carbon fixation pathways; Riboflavin metabolism; Folate biosynthesis; Nitrogen metabolism; Sulfur metabolism
